Coenzyme metabolism > iron-sulfur cluster assembly machinery > mitochondrial ISC system > transfer phase
Chenopodium quinoa, MapMan bin assignment (MapMan store resource 546)

Identifier: 7.11.2.2
Parent bin: Coenzyme metabolism > iron-sulfur cluster assembly machinery > mitochondrial ISC system
Child terms with annotated genes: Coenzyme metabolism > iron-sulfur cluster assembly machinery > mitochondrial ISC system > transfer phase > IscA1-IscA2 scaffold heterodimer (4); Coenzyme metabolism > iron-sulfur cluster assembly machinery > mitochondrial ISC system > transfer phase > scaffold protein (NFU4/5) (2); Coenzyme metabolism > iron-sulfur cluster assembly machinery > mitochondrial ISC system > transfer phase > assembly factor (COG0354m/IBA57.1) (2); Coenzyme metabolism > iron-sulfur cluster assembly machinery > mitochondrial ISC system > transfer phase > chaperone (HSCB) (2)

Coenzyme metabolism > iron-sulfur cluster assembly machinery > mitochondrial ISC system > transfer phase > IscA1-IscA2 scaffold heterodimer (4):
aur62028526-ra, aur62013762-ra, aur62023392-ra, aur62006181-ra

Coenzyme metabolism > iron-sulfur cluster assembly machinery > mitochondrial ISC system > transfer phase > scaffold protein (NFU4/5) (2):
aur62037089-ra, aur62038365-ra

Coenzyme metabolism > iron-sulfur cluster assembly machinery > mitochondrial ISC system > transfer phase > assembly factor (COG0354m/IBA57.1) (2):
- aur62017391-ra
- aur62010510-ra

Coenzyme metabolism > iron-sulfur cluster assembly machinery > mitochondrial ISC system > transfer phase > chaperone (HSCB) (2):
aur62036336-ra, aur62030695-ra
